Pathway: Ubiquinone and other terpenoid-quinone biosynthesis - Desulfovibrio fairfieldensis
KEGG pathway dfi00130
Organism: Desulfovibrio fairfieldensis (Prokaryotes > Bacteria > Thermodesulfobacteriota > Desulfovibrio)
Derived from the reference map by orthology, which does not show that the pathway is active here.
Class: Metabolism > Metabolism of cofactors and vitamins

Ubiquinone (UQ), also called coenzyme Q, and plastoquinone (PQ) are electron carriers in oxidative phosphorylation and photosynthesis, respectively. The quinoid nucleus of ubiquinone is derived from the shikimate pathway; 4-hydroxybenzoate is directly formed from chorismate in bacteria, while it can be formed from either chorismate or tyrosine in yeast. The following biosynthesis of terpenoid moiety involves reactions of prenylation, decarboxylation, and three hydroxylations alternating with three methylations. The order of these reactions are somewhat different between bacteria and yeast. Phylloquinone (vitamin K1), menaquinone (vitamin K2), and tocopherol (vitamin E) are fat-soluble vitamins. Phylloquinone is a compound present in all photosynthetic plants serving as a cofactor for photosystem I-mediated electron transport. Menaquinone is an obligatory component of the electron-transfer pathway in bacteria.

Menaquinone biosynthesis, futalosine pathway (module M00930, complete in this genome):
Step 1: Chorismate => 3-[(1-Carboxyvinyl)oxy]benzoate. Chorismate <=> 3-[(1-Carboxyvinyl)oxy]benzoate + H2O (R10666, EC 4.2.1.151). Catalysed by chorismate dehydratase: AXF13_03240.
Step 2: 3-[(1-Carboxyvinyl)oxy]benzoate => 6-Amino-6-deoxyfutalosine. S-Adenosyl-L-methionine + 3-[(1-Carboxyvinyl)oxy]benzoate + H2O <=> 6-Amino-6-deoxyfutalosine + L-Methionine + HCO3- (R10667, EC 2.5.1.120). Catalysed by aminodeoxyfutalosine synthase: AXF13_03250.
Step 3: 6-Amino-6-deoxyfutalosine => Futalosine. 6-Amino-6-deoxyfutalosine + H2O <=> Futalosine + Ammonia (R10695, EC 3.5.4.40). Catalysed by aminodeoxyfutalosine deaminase: AXF13_15555.
Step 4: Futalosine => Dehypoxanthine futalosine. Futalosine + H2O <=> Dehypoxanthine futalosine + Hypoxanthine (R08587, EC 3.2.2.26). Catalysed by futalosine hydrolase: AXF13_00485.
Step 5: Dehypoxanthine futalosine => Cyclic dehypoxanthine futalosine. Dehypoxanthine futalosine + S-Adenosyl-L-methionine <=> Cyclic dehypoxanthine futalosine + 5'-Deoxyadenosine + L-Methionine (R08588, EC 1.21.98.1). Catalysed by cyclic dehypoxanthinyl futalosine synthase: AXF13_03245.
Step 6: Cyclic dehypoxanthine futalosine => 1,4-Dihydroxy-6-naphthoate. Cyclic dehypoxanthine futalosine <=> 1,4-Dihydroxy-6-naphthoate + Glycerone (R08589, EC 4.1.99.29). Catalysed by 5,8-dihydroxy-2-naphthoate synthase: AXF13_03255.

Further reactions:
- 4-Hydroxybenzoate + all-trans-Polyprenyl diphosphate => 4-Hydroxy-3-polyprenylbenzoate. all-trans-Polyprenyl diphosphate + 4-Hydroxybenzoate <=> 4-Hydroxy-3-polyprenylbenzoate + Diphosphate (R05000, EC 2.5.1.39). Catalysed by 4-hydroxybenzoate polyprenyltransferase: AXF13_10125.
- 2-Methoxy-6-all-trans-polyprenyl-1,4-benzoquinol => 5-Methoxy-2-methyl-3-(all-trans-polyprenyl)benzene-1,4-diol. S-Adenosyl-L-methionine + 2-Methoxy-6-all-trans-polyprenyl-1,4-benzoquinol <=> S-Adenosyl-L-homocysteine + 5-Methoxy-2-methyl-3-(all-trans-polyprenyl)benzene-1,4-diol (R09737, EC 2.1.1.201). Catalysed by demethylmenaquinone methyltransferase / 2-methoxy-6-polyprenyl-1,4-benzoquinol methylase: AXF13_00500.
- 1,4-Dihydroxy-2-naphthoate + all-trans-Polyprenyl diphosphate => Demethylmenaquinol. all-trans-Polyprenyl diphosphate + 1,4-Dihydroxy-2-naphthoate <=> Demethylmenaquinol + Diphosphate + CO2 (R10757, EC 2.5.1.74). Catalysed by 1,4-dihydroxy-2-naphthoate polyprenyltransferase: AXF13_02895.
- Demethylmenaquinol => Menaquinol. Demethylmenaquinol + S-Adenosyl-L-methionine <=> Menaquinol + S-Adenosyl-L-homocysteine (R09736, EC 2.1.1.163). Catalysed by demethylmenaquinone methyltransferase / 2-methoxy-6-polyprenyl-1,4-benzoquinol methylase: AXF13_00500.
- 4-Hydroxy-3-polyprenylbenzoate => 2-Polyprenylphenol. 2-Polyprenylphenol + CO2 <=> 4-Hydroxy-3-polyprenylbenzoate (R04985, EC 4.1.1.98). Catalysed by 4-hydroxy-3-polyprenylbenzoate decarboxylase: AXF13_01790; flavin prenyltransferase: AXF13_14505.
- 2-Polyprenyl-6-methoxy-1,4-benzoquinone + S-Adenosyl-L-methionine <=> 2-Polyprenyl-3-methyl-6-methoxy-1,4-benzoquinone + S-Adenosyl-L-homocysteine (R08774). Catalysed by demethylmenaquinone methyltransferase / 2-methoxy-6-polyprenyl-1,4-benzoquinol methylase: AXF13_00500.

Modules complete in this genome:
- Menaquinone biosynthesis, futalosine pathway (M00930)
